Chorismate biosynthesis in Pseudomonas azotoformans

Class: Metabolic intermediate biosynthesis. Proteins placed by automatic annotation (unreviewed entries).

Sub-pathway: chorismate from D-erythrose 4-phosphate and phosphoenolpyruvate
Step 1 of 7: 3-deoxy-7-phosphoheptulonate synthase (EC 2.5.1.54). Genes: BLL37_28250 (A0A1V2J594), BLL37_09230 (A0A1V2JNP4)
  D-erythrose 4-phosphate + phosphoenolpyruvate + H2O = 7-phospho-2-dehydro-3-deoxy-D-arabino-heptonate + phosphate [RHEA:14717]
Step 2 of 7: 3-dehydroquinate synthase (EC 4.2.3.4). Genes: aroB (BLL37_18315, A0A1V2JFQ3)
  7-phospho-2-dehydro-3-deoxy-D-arabino-heptonate = 3-dehydroquinate + phosphate [RHEA:21968]
Step 3 of 7: 3-dehydroquinate dehydratase (EC 4.2.1.10). Genes: aroQ (BLL37_27235, A0A1V2J6V4), aroQ (BLL37_19360, A0A1V2JF77), aroQ (BLL37_04820, A0A1V2JU34)
  3-dehydroquinate = 3-dehydroshikimate + H2O [RHEA:21096]
Step 4 of 7: shikimate dehydrogenase (NADP(+)) (EC 1.1.1.25). Genes: aroE (BLL37_27240, A0A1V2J761), aroE (BLL37_10405, A0A1V2JL85)
  shikimate + NADP(+) = 3-dehydroshikimate + NADPH + H(+) [RHEA:17737]
Step 5 of 7: shikimate kinase (EC 2.7.1.71). Genes: aroK (BLL37_18310, A0A1V2JEQ0)
  shikimate + ATP = 3-phosphoshikimate + ADP + H(+) [RHEA:13121]
Step 6 of 7: 3-phosphoshikimate 1-carboxyvinyltransferase (EC 2.5.1.19). Genes: aroA (BLL37_31595, A0A1V2J2L1), aroA (BLL37_05765, A0A1V2JP33)
  3-phosphoshikimate + phosphoenolpyruvate = 5-O-(1-carboxyvinyl)-3-phosphoshikimate + phosphate [RHEA:21256]
Step 7 of 7: chorismate synthase (EC 4.2.3.5). Genes: aroC (BLL37_04375, A0A1V2JSY5)
  5-O-(1-carboxyvinyl)-3-phosphoshikimate = chorismate + phosphate [RHEA:21020]
